Membrane Lipid Metabolism in Eisenibacter elegans DSM 3317
Subsystem of EMBL GEMs Eisenibacter elegans DSM 3317, a genome-scale metabolic model of Eisenibacter elegans DSM 3317. It holds 43 reactions and 26 genes.
The model file names no subsystems; reactions are grouped by the subsystem or pathway that their identifiers have in BiGG, VMH, KEGG or MetaCyc, so a group may be only a fragment of its pathway.

reaction | equation | compartment | EC | gene rule | PMID
Acetyl-CoA C-acyltransferase (decanoyl-CoA) (r) | 3-Oxododecanoyl-CoA + CoA => Acetyl-CoA + Decanoyl-CoA (n-C10:0CoA) | cytosol | 2.3.1.9 | WP_027000544.1 or WP_027000650.1 | -
Acetyl-CoA C-acetyltransferase | 2 Acetyl-CoA <=> Acetoacetyl-CoA + CoA | cytosol | 2.3.1.9 | WP_027000544.1 or WP_027000641.1 or WP_027000650.1 | -
3-hydroxyacyl-CoA dehydrogenase (acetoacetyl-CoA) | Acetoacetyl-CoA + H+ + NADH <=> (S)-3-Hydroxybutanoyl-CoA + NAD+ | cytosol | 1.1.1.35 | WP_027001025.1 | -
3-hydroxyacyl-CoA dehydratase (3-hydroxybutanoyl-CoA) | (S)-3-Hydroxybutanoyl-CoA <=> Crotonoyl-CoA + H2O | cytosol | 4.2.1.55 | WP_026999428.1 or WP_026999610.1 or WP_027000337.1 or WP_027000832.1 or WP_051296352.1 | -
Acyl-CoA dehydrogenase (butanoyl-CoA) | Butanoyl-CoA + FAD <=> Crotonoyl-CoA + FADH2 | cytosol | 1.3.99.3 | WP_026999033.1 or WP_026999464.1 or WP_027000336.1 or WP_051295899.1 or WP_051295938.1 | -
3-ketoacyl-CoA thiolase | Acetoacetyl-CoA + CoA => 2 Acetyl-CoA | cytosol | 2.3.1.9 | WP_027000650.1 | -
Acetyl-CoA C-acyltransferase (butanoyl-CoA) (r) | Acetyl-CoA + Butanoyl-CoA <=> 3-Oxohexanoyl-CoA + CoA | cytosol | 2.3.1.9 | WP_027000544.1 or WP_027000650.1 | -
3-hydroxyacyl-CoA dehydrogenase (3-oxohexanoyl-CoA) | 3-Oxohexanoyl-CoA + H+ + NADH <=> (S)-3-Hydroxyhexanoyl-CoA + NAD+ | cytosol | 1.1.1.35 | WP_027001025.1 | -
3-hydroxyacyl-CoA dehydratase (3-hydroxyhexanoyl-CoA) | (S)-3-Hydroxyhexanoyl-CoA <=> H2O + Trans-Hex-2-enoyl-CoA | cytosol | 4.2.1.74 | WP_026999610.1 or WP_027000337.1 or WP_027000832.1 or WP_051296352.1 | -
Acyl-CoA dehydrogenase (hexanoyl-CoA) | FAD + Hexanoyl-CoA (n-C6:0CoA) <=> FADH2 + Trans-Hex-2-enoyl-CoA | cytosol | 1.3.99.3 | WP_026999033.1 or WP_026999464.1 or WP_027000336.1 or WP_051295899.1 or WP_051295938.1 | -
Acetyl-CoA C-acyltransferase (hexanoyl-CoA) (r) | Acetyl-CoA + Hexanoyl-CoA (n-C6:0CoA) <=> 3-Oxooctanoyl-CoA + CoA | cytosol | 2.3.1.9 | WP_027000544.1 or WP_027000650.1 | -
3-hydroxyacyl-CoA dehydrogenase (3-oxooctanoyl-CoA) | 3-Oxooctanoyl-CoA + H+ + NADH <=> (S)-3-Hydroxyoctanoyl-CoA + NAD+ | cytosol | 1.1.1.35 | WP_027001025.1 | -
3-hydroxyacyl-CoA dehydratase (3-hydroxyoctanoyl-CoA) | (S)-3-Hydroxyoctanoyl-CoA <=> H2O + Trans-Oct-2-enoyl-CoA | cytosol | 4.2.1.74 | WP_026999610.1 or WP_027000337.1 or WP_027000832.1 or WP_051296352.1 | -
Acyl-CoA dehydrogenase (octanoyl-CoA) | FAD + Octanoyl-CoA (n-C8:0CoA) <=> FADH2 + Trans-Oct-2-enoyl-CoA | cytosol | 1.3.99.3 | WP_026999464.1 or WP_027000336.1 or WP_051295899.1 or WP_051295938.1 | -
Acetyl-CoA C-acyltransferase (octanoyl-CoA) (r) | Acetyl-CoA + Octanoyl-CoA (n-C8:0CoA) <=> 3-Oxodecanoyl-CoA + CoA | cytosol | 2.3.1.9 | WP_027000544.1 or WP_027000650.1 | -
3-hydroxyacyl-CoA dehydrogenase (3-oxodecanoyl-CoA) | 3-Oxodecanoyl-CoA + H+ + NADH <=> (S)-3-Hydroxydecanoyl-CoA + NAD+ | cytosol | 1.1.1.35 | WP_027001025.1 | -
3-hydroxyacyl-CoA dehydratase (3-hydroxydecanoyl-CoA) | (S)-3-Hydroxydecanoyl-CoA <=> Trans-Dec-2-enoyl-CoA + H2O | cytosol | 4.2.1.74 | WP_026999610.1 or WP_027000337.1 or WP_027000832.1 or WP_051296352.1 | -
Acyl-CoA dehydrogenase (decanoyl-CoA) | Decanoyl-CoA (n-C10:0CoA) + FAD <=> Trans-Dec-2-enoyl-CoA + FADH2 | cytosol | 1.3.99.3 | WP_026999464.1 or WP_027000336.1 or WP_051295899.1 or WP_051295938.1 | -
Acetyl-CoA C-acyltransferase (dodecanoyl-CoA) (r) | Acetyl-CoA + Dodecanoyl-CoA (n-C12:0CoA) <=> 3-Oxotetradecanoyl-CoA + CoA | cytosol | 2.3.1.9 | WP_027000544.1 or WP_027000650.1 | -
3-hydroxyacyl-CoA dehydrogenase (3-oxotetradecanoyl-CoA) | 3-Oxotetradecanoyl-CoA + H+ + NADH <=> (S)-3-Hydroxytetradecanoyl-CoA + NAD+ | cytosol | 1.1.1.35 | WP_027001025.1 | -
3-hydroxyacyl-CoA dehydratase (3-hydroxytetradecanoyl-CoA) | (S)-3-Hydroxytetradecanoyl-CoA <=> H2O + Trans-Tetradec-2-enoyl-CoA | cytosol | 4.2.1.74 | WP_026999610.1 or WP_027000337.1 or WP_027000832.1 or WP_051296352.1 | -
Acyl-CoA dehydrogenase (tetradecanoyl-CoA) | FAD + Tetradecanoyl-CoA (n-C14:0CoA) <=> FADH2 + Trans-Tetradec-2-enoyl-CoA | cytosol | 1.3.99.3 | WP_026999464.1 or WP_027000336.1 or WP_051295899.1 or WP_051295938.1 | -
3-cis-2-trans-enoyl-CoA isomerase | Tetradecenoyl-CoA (n-C14:1CoA) <=> Trans-Tetradec-2-enoyl-CoA | cytosol | 5.3.3.8 | WP_026999610.1 or WP_027000337.1 or WP_027000832.1 or WP_051296352.1 | -
Acetyl-CoA C-acyltransferase (tetradecanoyl-CoA) (r) | Acetyl-CoA + Tetradecanoyl-CoA (n-C14:0CoA) <=> 3-Oxohexadecanoyl-CoA + CoA | cytosol | 2.3.1.9 | WP_027000544.1 or WP_027000650.1 | -
3-hydroxyacyl-CoA dehydrogenase (3-oxohexadecanoyl-CoA) | 3-Oxohexadecanoyl-CoA + H+ + NADH <=> (S)-3-Hydroxyhexadecanoyl-CoA + NAD+ | cytosol | 1.1.1.35 | WP_027001025.1 | -
3-hydroxyacyl-CoA dehydratase (3-hydroxyhexadecanoyl-CoA) | (S)-3-Hydroxyhexadecanoyl-CoA <=> H2O + Trans-Hexadec-2-enoyl-CoA | cytosol | 4.2.1.74 | WP_026999610.1 or WP_027000337.1 or WP_027000832.1 or WP_051296352.1 | -
Acyl-CoA dehydrogenase (hexadecanoyl-CoA) | FAD + Palmitoyl-CoA (n-C16:0CoA) <=> FADH2 + Trans-Hexadec-2-enoyl-CoA | cytosol | 1.3.99.3 | WP_026999464.1 or WP_027000336.1 or WP_051295899.1 or WP_051295938.1 | -
3-cis-2-trans-enoyl-CoA isomerase | Hexadecenoyl-CoA (n-C16:1CoA) <=> Trans-Hexadec-2-enoyl-CoA | cytosol | 5.3.3.8 | WP_026999610.1 or WP_027000337.1 or WP_027000832.1 or WP_051296352.1 | -
Acetyl-CoA acyltransferase (hexadecanoyl-CoA), (r) | 3-Oxooctadecanoyl-CoA + CoA <=> Acetyl-CoA + Palmitoyl-CoA (n-C16:0CoA) | cytosol | - | WP_027000544.1 or WP_027000650.1 | -
Acetyl-CoA carboxylase | Acetyl-CoA + ATP + Bicarbonate => ADP + H+ + Malonyl-CoA + Phosphate | cytosol | 6.4.1.2 | (WP_026998464.1 and WP_026998973.1) or (WP_026998317.1 and WP_026998987.1 and WP_027000209.1 and WP_027000210.1) | -
Malonyl-CoA-ACP transacylase | Acyl carrier protein + Malonyl-CoA <=> CoA + Malonyl-[acyl-carrier protein] | cytosol | 2.3.1.86 | WP_027000136.1 | -
Beta-ketoacyl-ACP synthase | Acetyl-ACP + H+ + Malonyl-[acyl-carrier protein] => Acyl carrier protein + Acetoacetyl-ACP + CO2 | cytosol | 2.3.1.86 | WP_026999441.1 or WP_027000211.1 | -
Acetyl-CoA ACP transacylase | Acyl carrier protein + Acetyl-CoA <=> Acetyl-ACP + CoA | cytosol | 2.3.1.86 | WP_026998908.1 or WP_026999441.1 or WP_027000211.1 or (WP_026998908.1 and WP_026999440.1) | -
Beta-ketoacyl-ACP synthase (2) | Acetyl-CoA + H+ + Malonyl-[acyl-carrier protein] => Acetoacetyl-ACP + CO2 + CoA | cytosol | 2.3.1.180 | WP_026998908.1 or WP_026999441.1 or WP_027000211.1 | -
3-hydroxy-myristoyl-ACP synthesis | Dodecanoyl-ACP (n-C12:0ACP) + 2 H+ + Malonyl-[acyl-carrier protein] + NADPH => (R)-3-Hydroxytetradecanoyl-[acyl-carrier protein] + Acyl carrier protein + CO2 + NADP+ | cytosol | - | WP_026999102.1 and WP_026999441.1 | -
Malonyl-ACP decarboxylase | H+ + Malonyl-[acyl-carrier protein] => Acetyl-ACP + CO2 | cytosol | 4.1.1.87 | WP_026999441.1 or WP_027000211.1 | -
Acyl-CoA dehydrogenase (dodecanoyl-CoA) | Dodecanoyl-CoA (n-C12:0CoA) + FAD => Trans-Dodec-2-enoyl-CoA + FADH2 | cytosol | 1.3.99.3 | WP_026999464.1 or WP_027000336.1 or WP_051295899.1 or WP_051295938.1 | -
3-hydroxyacyl-CoA dehydratase (3-hydroxydodecanoyl-CoA) | (S)-3-Hydroxydodecanoyl-CoA <=> Trans-Dodec-2-enoyl-CoA + H2O | cytosol | 4.2.1.74 | WP_026999610.1 or WP_027000337.1 or WP_027000832.1 or WP_051296352.1 | -
Acyl-CoA dehydrogenase (octadecanoyl-CoA) | FAD + Stearoyl-CoA (n-C18:0CoA) <=> FADH2 + Trans-Octadec-2-enoyl-CoA | cytosol | - | WP_026999464.1 or WP_027000336.1 or WP_051295899.1 or WP_051295938.1 | -
3-cis-2-trans-enoyl-CoA isomerase | Octadecenoyl-CoA (n-C18:1CoA) <=> Trans-Octadec-2-enoyl-CoA | cytosol | 5.3.3.8 | WP_026999610.1 or WP_027000337.1 or WP_027000832.1 or WP_051296352.1 | -
3-hydroxyacyl-CoA dehydratase (3-hydroxyoctadecanoyl-CoA) | (S)-3-Hydroxyoctadecanoyl-CoA <=> H2O + Trans-Octadec-2-enoyl-CoA | cytosol | 4.2.1.134 | WP_026999610.1 or WP_027000337.1 or WP_027000832.1 or WP_051296352.1 | -
3-hydroxyacyl-CoA dehydrogenase (3-oxododecanoyl-CoA) | 3-Oxododecanoyl-CoA + H+ + NADH <=> (S)-3-Hydroxydodecanoyl-CoA + NAD+ | cytosol | 1.1.1.35 | WP_027001025.1 | -
3-hydroxyacyl-CoA dehydrogenase (3-oxooctadecanoyl-CoA), peroxisomal | 3-Oxooctadecanoyl-CoA + H+ + NADH <=> (S)-3-Hydroxyoctadecanoyl-CoA + NAD+ | cytosol | 1.1.1.35 | WP_027001025.1 | -

Genes: WP_027000544.1, WP_027000641.1, WP_027000650.1, WP_026998464.1, WP_026998973.1, WP_026998317.1, WP_026998987.1, WP_027000209.1, WP_027000210.1, WP_026999033.1, WP_026999464.1, WP_027000336.1, WP_051295899.1, WP_051295938.1, WP_026998908.1, WP_026999441.1, WP_027000211.1, WP_026999440.1, WP_026999610.1, WP_027000337.1, WP_027000832.1, WP_051296352.1, WP_026999428.1, WP_027001025.1, WP_026999102.1, WP_027000136.1